One subsystem of KBase model GCF_000011205.1, a genome-scale metabolic model of Sulfurisphaera tokodaii str. 7: 8 reactions and 6 genes.
The model file names no subsystems; reactions are grouped by the subsystem or pathway that their identifiers have in BiGG, VMH, KEGG or MetaCyc, so a group may be only a fragment of its pathway.

- H2O + Acetyl-CoA + 3-Methyl-2-oxobutanoate => CoA + H+ + 2-Isopropylmalate in the cytosol. acetyl-CoA:3-methyl-2-oxobutanoate C-acetyltransferase (thioester-hydrolysing, carboxymethyl-forming) (EC 2.3.3.13, 4.1.3.12), encoded by STK_RS03065. KEGG R01213.
- 2-Isopropylmalate <=> H2O + 2-Isopropylmaleate in the cytosol. 2-Isopropylmalate hydro-lyase (EC 4.2.1.33), encoded by STK_RS03390 or STK_RS03385 or (STK_RS03390 and STK_RS03385). KEGG R03968.
- 3-Isopropylmalate <=> H2O + 2-Isopropylmaleate in the cytosol. 3-Isopropylmalate hydro-lyase (EC 4.2.1.33), encoded by STK_RS03390 or STK_RS03385 or (STK_RS03390 and STK_RS03385). KEGG R04001.
- 2-Aceto-2-hydroxybutanoate <=> (R)-3-Hydroxy-3-methyl-2-oxopentanoate in the cytosol. (S)-2-Aceto-2-hydroxybutanoate:NADP+ oxidoreductase (isomerizing) (EC 1.1.1.86, 5.4.99.3), encoded by ilvC [STK_RS08095]. KEGG R05069.
- NADP + 2,3-Dihydroxy-3-methylvalerate <=> NADPH + H+ + (R)-3-Hydroxy-3-methyl-2-oxopentanoate in the cytosol. (R)-2,3-Dihydroxy-3-methylpentanoate:NADP+ oxidoreductase (isomerizing) (EC 1.1.1.86), encoded by ilvC [STK_RS08095]. KEGG R05068.
- NAD + 3-Isopropylmalate <=> NADH + H+ + 2-isopropyl-3-oxosuccinate in the cytosol. 3-Isopropylmalate:NAD+ oxidoreductase (EC 1.1.1.85), encoded by leuB [STK_RS02485]. KEGG R04426.
- 2,3-Dihydroxy-3-methylvalerate => H2O + 3MOP in the cytosol. (R)-2,3-Dihydroxy-3-methylpentanoate hydro-lyase (EC 4.2.1.9), encoded by ilvD [STK_RS12000]. KEGG R05070.
- NADP + 2,3-Dihydroxy-isovalerate <=> NADPH + H+ + 2-Oxo-3-hydroxyisovalerate in the cytosol. (R)-2,3-Dihydroxy-3-methylbutanoate:NADP+ oxidoreductase (isomerizing) (EC 1.1.1.86), encoded by ilvC [STK_RS08095]. KEGG R04440.

Genes: STK_RS03065, ilvC, STK_RS03390, STK_RS03385, leuB, ilvD

Subsystem: Valine, leucine and isoleucine biosynthesis